Organism: Botrytis fragariae. Proteins placed by automatic annotation (unreviewed entries).

Member: glutathione gamma-glutamate hydrolase (EC 3.4.19.13); gamma-glutamyltransferase (EC 2.3.2.2). Genes: Bfra_008609 (A0A8H6ATH4)
  glutathione + H2O = L-cysteinylglycine + L-glutamate [RHEA:28807]
  an N-terminal (5-L-glutamyl)-[peptide] + an alpha-amino acid = 5-L-glutamyl amino acid + an N-terminal L-alpha-aminoacyl-[peptide] [RHEA:23904]
  an S-substituted glutathione + H2O = an S-substituted L-cysteinylglycine + L-glutamate [RHEA:59468]
Member: glutathione gamma-glutamate hydrolase (EC 3.4.19.13); gamma-glutamyltransferase (EC 2.3.2.2). Genes: Bfra_012349 (A0A8H6EDM5)
  an S-substituted glutathione + H2O = an S-substituted L-cysteinylglycine + L-glutamate [RHEA:59468]
  an N-terminal (5-L-glutamyl)-[peptide] + an alpha-amino acid = 5-L-glutamyl amino acid + an N-terminal L-alpha-aminoacyl-[peptide] [RHEA:23904]
  glutathione + H2O = L-cysteinylglycine + L-glutamate [RHEA:28807]

Pathway: glutathione metabolism (sulfur metabolism) in Botrytis fragariae.
